Organism: Setaria italica
Source: MapMan bin assignment (PLAZA 5.0)

Protein factor (2):
Seita.9G197200, Seita.9G295400

Protein factor (1):
Seita.7G267200

Protein factor (1):
Seita.1G009000

Regulator (2):
Seita.5G423600, Seita.5G139400

Accessory protein activities (8):
Seita.1G225500, Seita.2G125000, Seita.2G179200, Seita.6G129000, Seita.6G145200, Seita.9G016500, Seita.9G215900, Seita.9G495800

MapMan bin: RNA processing > pre-mRNA splicing > U2-type-intron-specific major spliceosome > U1 small nuclear ribonucleoprotein particle (snRNP)
Identifier: 16.2.1.1
Parent bin: RNA processing > pre-mRNA splicing > U2-type-intron-specific major spliceosome
Child terms with annotated genes: RNA processing > pre-mRNA splicing > U2-type-intron-specific major spliceosome > U1 small nuclear ribonucleoprotein particle (snRNP) > protein factor (U1-70K) (2); RNA processing > pre-mRNA splicing > U2-type-intron-specific major spliceosome > U1 small nuclear ribonucleoprotein particle (snRNP) > protein factor (U1A) (1); RNA processing > pre-mRNA splicing > U2-type-intron-specific major spliceosome > U1 small nuclear ribonucleoprotein particle (snRNP) > protein factor (U1C) (1); RNA processing > pre-mRNA splicing > U2-type-intron-specific major spliceosome > U1 small nuclear ribonucleoprotein particle (snRNP) > pre-mRNA splicing regulator (DDX5) (2); RNA processing > pre-mRNA splicing > U2-type-intron-specific major spliceosome > U1 small nuclear ribonucleoprotein particle (snRNP) > accessory protein activities (8)
